Pathway: Pyrimidine metabolism - Corallococcus exiguus
KEGG pathway cexi00240
Organism: Corallococcus exiguus (Prokaryotes > Bacteria > Myxococcota > Corallococcus)
Projected from a reference pathway through KEGG orthologs, so not all of it need apply to this organism.
Class: Metabolism > Nucleotide metabolism

Pyrimidine deoxyribonucleotide biosynthesis, UDP => dTTP (module M00938, complete in this genome)
(1) UDP => dUDP. dUDP + Thioredoxin disulfide + H2O <=> Thioredoxin + UDP (R02018, EC 1.17.4.1). Catalysed by ribonucleoside-diphosphate reductase alpha chain: ACN6A2_04840, ACN6A2_32825; ribonucleoside-diphosphate reductase beta chain: ACN6A2_04845.
(2) dUDP <=> dUTP. ATP + dUDP <=> ADP + dUTP (R02331, EC 2.7.4.6). Catalysed by nucleoside-diphosphate kinase: ndk (ACN6A2_39995).
(3) dUTP => dUMP. dUTP + H2O <=> dUMP + Diphosphate (R02100, EC 3.6.1.23). Catalysed by dUTP diphosphatase: dut (ACN6A2_28140).
(4) dUMP => dTMP. dUMP + 5,10-Methylenetetrahydrofolate <=> Dihydrofolate + dTMP (R02101, EC 2.1.1.45). Catalysed by thymidylate synthase: ACN6A2_25665.
(5) dTMP => dTDP. ATP + dTMP <=> ADP + dTDP (R02094, EC 2.7.4.9). Catalysed by dTMP kinase: tmk (ACN6A2_40995).
(6) dTDP <=> dTTP. ATP + dTDP <=> ADP + dTTP (R02093, EC 2.7.4.6). Catalysed by nucleoside-diphosphate kinase: ndk.

Pyrimidine ribonucleotide biosynthesis, UMP => UDP/UTP,CDP/CTP (module M00052, complete in this genome)
(1) UMP <=> UDP. ATP + UMP <=> ADP + UDP (R00158, EC 2.7.4.22). Catalysed by uridylate kinase: pyrH (ACN6A2_05925).
(2) UDP <=> UTP. ATP + UDP <=> ADP + UTP (R00156, EC 2.7.4.6). Catalysed by nucleoside-diphosphate kinase: ndk.
(3) UTP => CTP. ATP + UTP + Ammonia <=> ADP + Orthophosphate + CTP (R00571, EC 6.3.4.2). Catalysed by CTP synthase: ACN6A2_12010. Alternatively: ATP + UTP + L-Glutamine + H2O <=> ADP + Orthophosphate + CTP + L-Glutamate (R00573, EC 6.3.4.2). Catalysed by CTP synthase: ACN6A2_12010.
(4) CTP <=> CDP. ATP + CDP <=> ADP + CTP (R00570, EC 2.7.4.6). Catalysed by nucleoside-diphosphate kinase: ndk.

Deoxyribonucleotide biosynthesis, ADP/GDP/CDP/UDP => dATP/dGTP/dCTP/dUTP (module M00053, complete in this genome)
(1) ADP => dADP. dADP + Thioredoxin disulfide + H2O <=> Thioredoxin + ADP (R02017, EC 1.17.4.1). Catalysed by ribonucleoside-diphosphate reductase alpha chain: ACN6A2_04840, ACN6A2_32825; ribonucleoside-diphosphate reductase beta chain: ACN6A2_04845.
(2) dADP => dATP. ATP + dADP <=> ADP + dATP (R01137, EC 2.7.4.6). Catalysed by nucleoside-diphosphate kinase: ndk.
(3) New starting compound: GDP => dGDP. dGDP + Thioredoxin disulfide + H2O <=> GDP + Thioredoxin (R02019, EC 1.17.4.1). Catalysed by ribonucleoside-diphosphate reductase alpha chain: ACN6A2_04840, ACN6A2_32825; ribonucleoside-diphosphate reductase beta chain: ACN6A2_04845.
(4) dGDP => dGTP. ATP + dGDP <=> ADP + dGTP (R01857, EC 2.7.4.6). Catalysed by nucleoside-diphosphate kinase: ndk.
(5) New starting compound: CDP => dCDP. dCDP + Thioredoxin disulfide + H2O <=> Thioredoxin + CDP (R02024, EC 1.17.4.1). Catalysed by ribonucleoside-diphosphate reductase alpha chain: ACN6A2_04840, ACN6A2_32825; ribonucleoside-diphosphate reductase beta chain: ACN6A2_04845.
(6) dCDP <=> dCTP. ATP + dCDP <=> ADP + dCTP (R02326, EC 2.7.4.6). Catalysed by nucleoside-diphosphate kinase: ndk.
(7) New starting compound: UDP => dUDP. Reaction R02018 (ACN6A2_04840, ACN6A2_32825, ACN6A2_04845), as in step 1 of module M00938.
(8) dUDP <=> dUTP. Reaction R02331 (ndk), as in step 2 of module M00938.

De novo pyrimidine biosynthesis, glutamine (+ PRPP) => UMP (module M00051, partly present)
(1) L-Glutamine => Carbamoyl phosphate. 2 ATP + L-Glutamine + HCO3- + H2O <=> 2 ADP + Orthophosphate + L-Glutamate + Carbamoyl phosphate (R00575, EC 6.3.5.5). Catalysed by carbamoyl-phosphate synthase large subunit: carB (ACN6A2_00525); carbamoyl-phosphate synthase small subunit: carA (ACN6A2_40160).
(2) Carbamoyl phosphate => N-Carbamoyl-L-aspartate. Carbamoyl phosphate + L-Aspartate <=> Orthophosphate + N-Carbamoyl-L-aspartate (R01397, EC 2.1.3.2). Catalysed by aspartate carbamoyltransferase catalytic subunit: ACN6A2_40170.
(3) N-Carbamoyl-L-aspartate <=> (S)-Dihydroorotate. (S)-Dihydroorotate + H2O <=> N-Carbamoyl-L-aspartate (R01993, EC 3.5.2.3). Catalysed by dihydroorotase: ACN6A2_40165.
(4) (S)-Dihydroorotate <=> Orotate. (S)-Dihydroorotate + Quinone <=> Orotate + Hydroquinone (R01868, EC 1.3.5.2). Catalysed by dihydroorotate dehydrogenase: ACN6A2_33325.
(5) Orotate + 5-Phospho-alpha-D-ribose 1-diphosphate <=> Orotidine 5'-phosphate. Orotidine 5'-phosphate + Diphosphate <=> Orotate + 5-Phospho-alpha-D-ribose 1-diphosphate (R01870, EC 2.4.2.10). Catalysed by orotate phosphoribosyltransferase: pyrE (ACN6A2_41735).
(6) Orotidine 5'-phosphate => UMP. Orotidine 5'-phosphate <=> UMP + CO2 (R00965, EC 4.1.1.23). Catalysed by orotidine-5'-phosphate decarboxylase: pyrF (ACN6A2_25825).

Further reactions
  3-Oxopropanoate => 3-Hydroxypropanoate. 3-Hydroxypropanoate + NADP+ <=> 3-Oxopropanoate + NADPH + H+ (R09289, EC 1.1.1.-). Catalysed by 3-hydroxypropanoate dehydrogenase: ACN6A2_18950; 3-hydroxy acid dehydrogenase / malonic semialdehyde reductase: ACN6A2_20085.
  Uracil => UMP. UMP + Diphosphate <=> Uracil + 5-Phospho-alpha-D-ribose 1-diphosphate (R00966, EC 2.4.2.9). Catalysed by uracil phosphoribosyltransferase: ACN6A2_04860, upp (ACN6A2_16985).
  UMP => Uridine. UMP + H2O <=> Uridine + Orthophosphate (R00963, EC 3.1.3.5). Catalysed by 5'-nucleotidase: ACN6A2_05835, ACN6A2_08050, ACN6A2_22880; 5'/3'-nucleotidase: surE (ACN6A2_33920); 5'-nucleotidase / UDP-sugar diphosphatase: ACN6A2_31650.
  Uridine => UMP. ATP + Uridine <=> ADP + UMP (R00964, EC 2.7.1.48). Catalysed by uridine kinase: udk (ACN6A2_36775).
  Uracil <=> Pseudouridine 5'-phosphate. Uracil + D-Ribose 5-phosphate <=> Pseudouridine 5'-phosphate + H2O (R01055, EC 4.2.1.70). Catalysed by pseudouridylate synthase: ACN6A2_01505.
  Uridine => UMP. UTP + Uridine <=> UDP + UMP (R00967). Catalysed by uridine kinase: udk.
  Uridine => UMP. GTP + Uridine <=> GDP + UMP (R00968, EC 2.7.1.48). Catalysed by uridine kinase: udk.
  Uridine => UMP. ITP + Uridine <=> IDP + UMP (R00970). Catalysed by uridine kinase: udk.
  Uridine <=> Uracil. Uridine + Orthophosphate <=> Uracil + alpha-D-Ribose 1-phosphate (R01876, EC 2.4.2.2). Catalysed by pyrimidine-nucleoside phosphorylase: ACN6A2_27280.
  Uridine => UMP. dGTP + Uridine <=> dGDP + UMP (R01880). Catalysed by uridine kinase: udk.
  Uridine => UMP. dTTP + Uridine <=> dTDP + UMP (R02097). Catalysed by uridine kinase: udk.
  Uridine => UMP. dCTP + Uridine <=> dCDP + UMP (R02327). Catalysed by uridine kinase: udk.
  Uridine => UMP. dUTP + Uridine <=> dUDP + UMP (R02332). Catalysed by uridine kinase: udk.
  dUMP => dUDP. ATP + dUMP <=> ADP + dUDP (R02098, EC 2.7.4.9). Catalysed by dTMP kinase: tmk.
  dUMP => Deoxyuridine. dUMP + H2O <=> Deoxyuridine + Orthophosphate (R02102, EC 3.1.3.5). Catalysed by 5'-nucleotidase: ACN6A2_05835, ACN6A2_08050, ACN6A2_22880; 5'/3'-nucleotidase: surE; 5'-nucleotidase / UDP-sugar diphosphatase: ACN6A2_31650.
  Deoxyuridine => dUMP. ATP + Deoxyuridine <=> ADP + dUMP (R02099, EC 2.7.1.21). Catalysed by thymidine kinase: ACN6A2_04865.
  Deoxyuridine <=> Uracil. Deoxyuridine + Orthophosphate <=> Uracil + 2-Deoxy-D-ribose 1-phosphate (R02484, EC 2.4.2.2). Catalysed by pyrimidine-nucleoside phosphorylase: ACN6A2_27280.
  dTMP => Thymidine. dTMP + H2O <=> Thymidine + Orthophosphate (R01569, EC 3.1.3.5). Catalysed by 5'-nucleotidase: ACN6A2_05835, ACN6A2_08050, ACN6A2_22880; 5'/3'-nucleotidase: surE; 5'-nucleotidase / UDP-sugar diphosphatase: ACN6A2_31650.
  Thymidine => dTMP. ATP + Thymidine <=> ADP + dTMP (R01567, EC 2.7.1.21). Catalysed by thymidine kinase: ACN6A2_04865.
  Thymidine <=> Thymine + 2-Deoxy-D-ribose 1-phosphate. Thymidine + Orthophosphate <=> Thymine + 2-Deoxy-D-ribose 1-phosphate (R01570, EC 2.4.2.2). Catalysed by pyrimidine-nucleoside phosphorylase: ACN6A2_27280.
  dTTP => dTMP. dTTP + H2O <=> dTMP + Diphosphate (R11323, EC 3.6.1.9, 3.6.1.-). Catalysed by nucleoside triphosphate diphosphatase: mazG (ACN6A2_03425); nucleoside triphosphate pyrophosphatase: ACN6A2_31555.
  UTP => UMP. UTP + H2O <=> UMP + Diphosphate (R00662, EC 3.6.1.9, 3.6.1.-). Catalysed by nucleoside triphosphate diphosphatase: mazG; nucleoside triphosphate pyrophosphatase: ACN6A2_31555.
  CTP => CMP. CTP + H2O <=> CMP + Diphosphate (R00515, EC 3.6.1.9, 3.6.1.-). Catalysed by nucleoside triphosphate diphosphatase: mazG; nucleoside triphosphate pyrophosphatase: ACN6A2_31555.
  Cytosine <=> Cytidine. Cytidine + Orthophosphate <=> Cytosine + alpha-D-Ribose 1-phosphate (R02296, EC 2.4.2.2). Catalysed by pyrimidine-nucleoside phosphorylase: ACN6A2_27280.
  Cytidine => CMP. ATP + Cytidine <=> ADP + CMP (R00513, EC 2.7.1.48). Catalysed by uridine kinase: udk.
  CMP => Cytidine. CMP + H2O <=> Cytidine + Orthophosphate (R00511, EC 3.1.3.5). Catalysed by 5'-nucleotidase: ACN6A2_05835, ACN6A2_08050, ACN6A2_22880; 5'/3'-nucleotidase: surE; 5'-nucleotidase / UDP-sugar diphosphatase: ACN6A2_31650.
  Cytidine => CMP. UTP + Cytidine <=> UDP + CMP (R00516). Catalysed by uridine kinase: udk.
  CMP <=> CDP. ATP + CMP <=> ADP + CDP (R00512, EC 2.7.4.25). Catalysed by CMP/dCMP kinase: cmk (ACN6A2_37205).
  dCMP => dUMP. dCMP + H2O <=> dUMP + Ammonia (R01663, EC 3.5.4.12). Catalysed by dCMP deaminase: ACN6A2_37165.
  dCMP => Deoxycytidine. dCMP + H2O <=> Deoxycytidine + Orthophosphate (R01664, EC 3.1.3.5). Catalysed by 5'-nucleotidase: ACN6A2_05835, ACN6A2_08050, ACN6A2_22880; 5'/3'-nucleotidase: surE; 5'-nucleotidase / UDP-sugar diphosphatase: ACN6A2_31650.
  Deoxycytidine => dCMP. ATP + Deoxycytidine <=> ADP + dCMP (R01666, EC 2.7.1.74). Catalysed by deoxyadenosine/deoxycytidine kinase: ACN6A2_01525, ACN6A2_31275.
  dCMP <=> dCDP. ATP + dCMP <=> ADP + dCDP (R01665, EC 2.7.4.25). Catalysed by CMP/dCMP kinase: cmk.
  2'-Deoxy-5-hydroxymethylcytidine-5'-diphosphate => 2'-Deoxy-5-hydroxymethylcytidine-5'-triphosphate. 2'-Deoxy-5-hydroxymethylcytidine-5'-diphosphate + ATP <=> 2'-Deoxy-5-hydroxymethylcytidine-5'-triphosphate + ADP (R00139, EC 2.7.4.6). Catalysed by nucleoside-diphosphate kinase: ndk.
  Deoxycytidine => Deoxyuridine. Deoxycytidine + H2O <=> Deoxyuridine + Ammonia (R02485, EC 3.5.4.5). Catalysed by cytidine deaminase: ACN6A2_27295.
  Cytidine => CMP. GTP + Cytidine <=> GDP + CMP (R00517, EC 2.7.1.48). Catalysed by uridine kinase: udk.
  Cytidine => CMP. dATP + Cytidine <=> dADP + CMP (R01548). Catalysed by uridine kinase: udk.
  Cytidine => Uridine. Cytidine + H2O <=> Uridine + Ammonia (R01878, EC 3.5.4.5). Catalysed by cytidine deaminase: ACN6A2_27295.
  Cytidine => CMP. dGTP + Cytidine <=> dGDP + CMP (R02091). Catalysed by uridine kinase: udk.
  Cytidine => CMP. dCTP + Cytidine <=> dCDP + CMP (R02371). Catalysed by uridine kinase: udk.
  Cytidine => CMP. dUTP + Cytidine <=> dUDP + CMP (R02372). Catalysed by uridine kinase: udk.
  2',3'-Cyclic UMP => 3'-UMP. 2',3'-Cyclic UMP + H2O <=> 3'-UMP (R03538, EC 3.1.4.16). Catalysed by 2',3'-cyclic-nucleotide 2'-phosphodiesterase / 3'-nucleotidase: ACN6A2_05995, ACN6A2_08205.
  3'-UMP => Uridine. 3'-UMP + H2O <=> Uridine + Orthophosphate (R01877, EC 3.1.3.6). Catalysed by 2',3'-cyclic-nucleotide 2'-phosphodiesterase / 3'-nucleotidase: ACN6A2_05995, ACN6A2_08205; 5'/3'-nucleotidase: surE.
  2',3'-Cyclic CMP => 3'-CMP. 2',3'-Cyclic CMP + H2O <=> 3'-CMP (R03929, EC 3.1.4.16). Catalysed by 2',3'-cyclic-nucleotide 2'-phosphodiesterase / 3'-nucleotidase: ACN6A2_05995, ACN6A2_08205.
  3'-CMP => Cytidine. 3'-CMP + H2O <=> Cytidine + Orthophosphate (R02370, EC 3.1.3.6). Catalysed by 2',3'-cyclic-nucleotide 2'-phosphodiesterase / 3'-nucleotidase: ACN6A2_05995, ACN6A2_08205; 5'/3'-nucleotidase: surE.

Modules complete in this genome
  Pyrimidine ribonucleotide biosynthesis, UMP => UDP/UTP,CDP/CTP (M00052)
  Deoxyribonucleotide biosynthesis, ADP/GDP/CDP/UDP => dATP/dGTP/dCTP/dUTP (M00053)
  Pyrimidine deoxyribonucleotide biosynthesis, UDP => dTTP (M00938)
